Organism: Thermosinus thermophiluss DSM 23256. Proteins placed by automatic annotation (unreviewed entries).

Member: thymidylate synthase (FAD) (EC 2.1.1.148). Genes: thyX (SAMN05660235_02961, A0A1G7PI16)
  dUMP + (6R)-5,10-methylene-5,6,7,8-tetrahydrofolate + NADPH + H(+) = dTMP + (6S)-5,6,7,8-tetrahydrofolate + NADP(+) [RHEA:29043]

Pathway: dTTP biosynthesis (pyrimidine metabolism) in Thermosinus thermophiluss DSM 23256.
